L-serine biosynthesis in Bifidobacterium choloepi

Class: Amino-acid biosynthesis. Proteins placed by automatic annotation (unreviewed entries).

Sub-pathway: L-serine from 3-phospho-D-glycerate
Step 1 of 3: phosphoglycerate dehydrogenase (EC 1.1.1.95); 2-oxoglutarate reductase (EC 1.1.1.399). Genes: serA (F6S87_05430, A0A6I5N875)
  (2R)-3-phosphoglycerate + NAD(+) = 3-phosphooxypyruvate + NADH + H(+) [RHEA:12641]
  (R)-2-hydroxyglutarate + NAD(+) = 2-oxoglutarate + NADH + H(+) [RHEA:49612]
Step 2 of 3: phosphoserine transaminase (EC 2.6.1.52). Genes: serC (F6S87_02865, A0A6I5MZ66)
  O-phospho-L-serine + 2-oxoglutarate = 3-phosphooxypyruvate + L-glutamate [RHEA:14329]
  4-(phosphooxy)-L-threonine + 2-oxoglutarate = (R)-3-hydroxy-2-oxo-4-phosphooxybutanoate + L-glutamate [RHEA:16573]
Step 3 of 3: phosphoserine phosphatase (EC 3.1.3.3). Genes: serB (F6S87_01870, A0A6I5NKL8)
  O-phospho-D-serine + H2O = D-serine + phosphate [RHEA:24873]
  O-phospho-L-serine + H2O = L-serine + phosphate [RHEA:21208]
